Mycolic acid biosynthesis in Mycobacterium botniense

Class: Lipid metabolism. Proteins placed by automatic annotation (unreviewed entries).

Member: enoyl-[acyl-carrier-protein] reductase (NADH) (EC 1.3.1.9). Genes: inhA (MBOT_34190, A0A7I9Y1Z5)
  a 2,3-saturated acyl-CoA + NAD(+) = a (2E)-enoyl-CoA + NADH + H(+) [RHEA:18177]
  a 2,3-saturated acyl-[ACP] + NAD(+) = a (2E)-enoyl-[ACP] + NADH + H(+) [RHEA:10240]
Other members. Genes: kasA (MBOT_28300, A0A7I9Y069), kasB (MBOT_28290, A0A7I9Y0A9)
